MapMan bin: Protein homeostasis > ubiquitin-proteasome system > ubiquitin-fold protein conjugation > UFM conjugation
Species: Digitaria exilis
Database: MapMan bin assignment (PLAZA 5.0)
Identifier: 19.2.2.6
Parent bin: Protein homeostasis > ubiquitin-proteasome system > ubiquitin-fold protein conjugation
Child terms with annotated genes: Protein homeostasis > ubiquitin-proteasome system > ubiquitin-fold protein conjugation > UFM conjugation > ubiquitin-fold protein (UFM) (2); Protein homeostasis > ubiquitin-proteasome system > ubiquitin-fold protein conjugation > UFM conjugation > UFM-activating E1 protein (2); Protein homeostasis > ubiquitin-proteasome system > ubiquitin-fold protein conjugation > UFM conjugation > UFM-conjugation E2 protein (2); Protein homeostasis > ubiquitin-proteasome system > ubiquitin-fold protein conjugation > UFM conjugation > UFM-ligase E3 protein (2)

Protein homeostasis > ubiquitin-proteasome system > ubiquitin-fold protein conjugation > UFM conjugation > ubiquitin-fold protein (UFM) (2):
- Dexi5B01G0039290
- Dexi5A01G0039620

Protein homeostasis > ubiquitin-proteasome system > ubiquitin-fold protein conjugation > UFM conjugation > UFM-activating E1 protein (2):
- Dexi1A01G0014770
- Dexi1B01G0013900

Protein homeostasis > ubiquitin-proteasome system > ubiquitin-fold protein conjugation > UFM conjugation > UFM-conjugation E2 protein (2):
- Dexi9A01G0041130
- Dexi9B01G0040240

Protein homeostasis > ubiquitin-proteasome system > ubiquitin-fold protein conjugation > UFM conjugation > UFM-ligase E3 protein (2):
Dexi3B01G0009390 Dexi3A01G0009270
